Receptor: PIP1;2
Organism: Solanum lycopersicum

Ligands in cell-cell communication lists:
1. K4B7D9: listed by PlantPhoneDB; from orthologs
2. K4BDK0: listed by PlantPhoneDB; from orthologs
3. K4BDS6: listed by PlantPhoneDB; from orthologs
4. K4CNR8: listed by PlantPhoneDB; from orthologs
5. K4CVA5: listed by PlantPhoneDB; from orthologs
6. K4CX24: listed by PlantPhoneDB; from orthologs
7. K4D594: listed by PlantPhoneDB; from orthologs
8. K4DHQ4: listed by PlantPhoneDB; from orthologs